Solute transport > primary active transport > V-type ATPase complex
Marchantia polymorpha, MapMan bin assignment (MapMan store resource 538)

Identifier: 24.1.1
Parent bin: Solute transport > primary active transport
Child terms with annotated genes: Solute transport > primary active transport > V-type ATPase complex > membrane V0 subcomplex (10); Solute transport > primary active transport > V-type ATPase complex > peripheral V1 subcomplex (12); Solute transport > primary active transport > V-type ATPase complex > assembly factor (VMA21) (1)

Solute transport > primary active transport > V-type ATPase complex > membrane V0 subcomplex (10):
mapoly0004s0158 mapoly0006s0177 mapoly0008s0011 mapoly0008s0098 mapoly0010s0136 mapoly0016s0012 mapoly0023s0165 mapoly0058s0061 mapoly0058s0087 mapoly0140s0023

Solute transport > primary active transport > V-type ATPase complex > peripheral V1 subcomplex (12):
- mapoly0157s0004
- mapoly0105s0055
- mapoly0079s0004
- mapoly0006s0191
- mapoly0093s0019
- mapoly0102s0002
- mapoly0126s0013
- mapoly0011s0112
- mapoly0045s0035
- mapoly0030s0104
- mapoly0113s0041
- mapoly0188s0004

Solute transport > primary active transport > V-type ATPase complex > assembly factor (VMA21) (1):
mapoly0098s0021
